Siroheme biosynthesis in Sulfuricella denitrificans skB26

Class: Porphyrin-containing compound metabolism. Proteins placed by automatic annotation (unreviewed entries).

Sub-pathway: precorrin-2 from uroporphyrinogen III
Step 1 of 1: uroporphyrinogen-III C-methyltransferase (EC 2.1.1.107); precorrin-2 dehydrogenase (EC 1.3.1.76); sirohydrochlorin ferrochelatase (EC 4.99.1.4). Genes: cysG (SCD_n00341, S6A9I9)
  uroporphyrinogen III + 2 S-adenosyl-L-methionine = precorrin-2 + 2 S-adenosyl-L-homocysteine + H(+) [RHEA:32459]
  precorrin-2 + NAD(+) = sirohydrochlorin + NADH + 2 H(+) [RHEA:15613]
  siroheme + 2 H(+) = sirohydrochlorin + Fe(2+) [RHEA:24360]
